Organism: Schleiferia thermophila. Proteins placed by automatic annotation (unreviewed entries).

Member: 3-hydroxyacyl-CoA dehydrogenase (EC 1.1.1.35). Genes: DES35_102309 (A0A369A3V5)
  a (3S)-3-hydroxyacyl-CoA + NAD(+) = a 3-oxoacyl-CoA + NADH + H(+) [RHEA:22432]

Pathway: fatty acid beta-oxidation (lipid metabolism) in Schleiferia thermophila.
